Lipid metabolism > phytosterol biosynthesis > phytosterol homeostasis > regulatory protein (HISE1)
Trifolium pratense, MapMan bin assignment (PLAZA 5.0)

Identifier: 5.5.5.1
Parent bin: Lipid metabolism > phytosterol biosynthesis > phytosterol homeostasis

Genes assigned to this bin (1):
- TPR.G2079
